Organism: Aspergillus heteromorphus CBS 117.55. Proteins placed by automatic annotation (unreviewed entries).

Other members. Genes: BO70DRAFT_318369 (A0A317VRN9)

Pathway: protein lipoylation via exogenous pathway (protein modification) in Aspergillus heteromorphus CBS 117.55.
